Chorismate biosynthesis in Polytolypa hystricis UAMH7299

Class: Metabolic intermediate biosynthesis. Proteins placed by automatic annotation (unreviewed entries).

Sub-pathway: chorismate from D-erythrose 4-phosphate and phosphoenolpyruvate
Step 1 of 7: 3-deoxy-7-phosphoheptulonate synthase (EC 2.5.1.54). Genes: AJ80_07783 (A0A2B7XII8)
  D-erythrose 4-phosphate + phosphoenolpyruvate + H2O = 7-phospho-2-dehydro-3-deoxy-D-arabino-heptonate + phosphate [RHEA:14717]
Step 6 of 7: 3-phosphoshikimate 1-carboxyvinyltransferase (EC 2.5.1.19); 3-dehydroquinate synthase (EC 4.2.3.4); 3-dehydroquinate dehydratase (EC 4.2.1.10); shikimate dehydrogenase (NADP(+)) (EC 1.1.1.25); shikimate kinase (EC 2.7.1.71). Genes: AJ80_08132 (A0A2B7XCN3)
  3-phosphoshikimate + phosphoenolpyruvate = 5-O-(1-carboxyvinyl)-3-phosphoshikimate + phosphate [RHEA:21256]
  7-phospho-2-dehydro-3-deoxy-D-arabino-heptonate = 3-dehydroquinate + phosphate [RHEA:21968]
  3-dehydroquinate = 3-dehydroshikimate + H2O [RHEA:21096]
  shikimate + NADP(+) = 3-dehydroshikimate + NADPH + H(+) [RHEA:17737]
  shikimate + ATP = 3-phosphoshikimate + ADP + H(+) [RHEA:13121]
Step 7 of 7: chorismate synthase (EC 4.2.3.5). Genes: AJ80_00778 (A0A2B7Z3Y3)
  5-O-(1-carboxyvinyl)-3-phosphoshikimate = chorismate + phosphate [RHEA:21020]
